Organism: Selaginella moellendorffii. Proteins placed by automatic annotation (unreviewed entries).

Member: 15-cis-phytoene desaturase (EC 1.3.5.5). Genes: SELMODRAFT_232430 (D8RV23), SELMODRAFT_269459 (D8T045)
  2 a plastoquinone + 15-cis-phytoene = 9,9',15-tri-cis-zeta-carotene + 2 a plastoquinol [RHEA:30287]
Member: 9,9'-di-cis-zeta-carotene desaturase (EC 1.3.5.6). Genes: SELMODRAFT_146971 (D8RHP5), SELMODRAFT_108745 (D8S4W3)
  9,9'-di-cis-zeta-carotene + 2 a quinone = 7,7',9,9'-tetra-cis-lycopene + 2 a quinol [RHEA:30955]
Member: prolycopene isomerase (EC 5.2.1.13). Genes: SELMODRAFT_174745 (D8RVS5), SELMODRAFT_176387 (D8S2I2)
  7,7',9,9'-tetra-cis-lycopene = all-trans-lycopene [RHEA:30971]

Pathway: lycopene biosynthesis (carotenoid biosynthesis) in Selaginella moellendorffii.
